Type IV secretion system in Streptobacillus moniliformis DSM 12112

Genome GCF_000024565.1 (Fusobacteriota); 7 of 18 orthologous groups present.

- VirB4, Type IV secretion system ATPase VirB4 (COG3451): SMON_RS04490 (WP_012858900.1, 843 aa), SMON_RS05960 (WP_012859179.1, 850 aa)
- VirB9, Type IV secretion/DNA transfer system protein VirB9/TraO/TrbG/CagX (COG3504): SMON_RS04545 (WP_012858912.1, 282 aa), SMON_RS06010 (WP_169302002.1, 228 aa)
- VirB10, Type IV secretion/DNA transfer system protein VirB10/TraF (COG2948): SMON_RS07765 (WP_012858911.1, 467 aa), SMON_RS07810 (WP_012859188.1, 465 aa)
- VirD4, Type IV secretion/DNA transfer system ATPase VirD4/TraG/TraD (COG3505): SMON_RS04535 (WP_041793988.1, 615 aa), SMON_RS06000 (WP_012859187.1, 630 aa)
- TraF, Type IV secretion/DNA transfer system protease TraF (COG4959): SMON_RS04460 (WP_012858894.1, 154 aa), SMON_RS05935 (WP_041794061.1, 154 aa)
- TrbF, Type IV secretion/DNA transfer system protein TrbF, VirB8/TrbF family (COG3701): SMON_RS04555 (WP_012858914.1, 234 aa), SMON_RS06020 (WP_012859192.1, 234 aa)
- TrbL, Type IV secretion/DNA transfer system protein TrbL, VirB6//TrbL family (COG3846): SMON_RS04465 (WP_012858895.1, 298 aa), SMON_RS04480 (WP_012858898.1, 521 aa), SMON_RS05940 (WP_012859175.1, 332 aa), SMON_RS05950 (WP_012859177.1, 527 aa)
Not found in this genome: VirB1 (COG6031), VirB2 (COG3838), VirB3 (COG3702), VirB5 (COG6032), VirB6 (COG3704), VirB7 (COG6033), VirB8 (COG3736), VirB11 (COG0630), VirD2 (COG3843), VirJ (COG3946), TrbD (COG5268)
